AMP biosynthesis via salvage pathway in Candidatus Nitrosomarinus catalinensis

Class: Purine metabolism. Proteins placed by automatic annotation (unreviewed entries).

Sub-pathway: AMP from adenine
Step 1 of 1: adenine phosphoribosyltransferase (EC 2.4.2.7). Genes: hpt (NMSP_0345, A0A2Z2HLU6)
  AMP + diphosphate = 5-phospho-alpha-D-ribose 1-diphosphate + adenine [RHEA:16609]
